Organism: Alteriqipengyuania lutimaris. Proteins placed by automatic annotation (unreviewed entries).

Member: apolipoprotein N-acyltransferase (EC 2.3.1.269). Genes: lnt (DL238_02130, A0A395LJL5)
  N-terminal S-1,2-diacyl-sn-glyceryl-L-cysteinyl-[lipoprotein] + a glycerophospholipid = N-acyl-S-1,2-diacyl-sn-glyceryl-L-cysteinyl-[lipoprotein] + a 2-acyl-sn-glycero-3-phospholipid + H(+) [RHEA:48228]

Pathway: lipoprotein biosynthesis (N-acyl transfer) (protein modification) in Alteriqipengyuania lutimaris.
